Selenocysteinyl-tRNA(Sec) biosynthesis in Mycoplasmopsis felis

Class: Aminoacyl-tRNA biosynthesis. Proteins placed by automatic annotation (unreviewed entries).

Sub-pathway: L-seryl-tRNA(Sec) from L-serine and tRNA(Sec)
Step 1 of 1: serine--tRNA ligase (EC 6.1.1.11). Genes: serS (JPM2_1510, A0A809SEK7)
  tRNA(Sec) + L-serine + ATP = L-seryl-tRNA(Sec) + AMP + diphosphate + H(+) [RHEA:42580]
  tRNA(Ser) + L-serine + ATP = L-seryl-tRNA(Ser) + AMP + diphosphate + H(+) [RHEA:12292]
